L-leucine degradation in Neolentinus lepideus HHB14362 ss-1

Class: Amino-acid degradation. Proteins placed by automatic annotation (unreviewed entries).

Sub-pathway: (S)-3-hydroxy-3-methylglutaryl-CoA from 3-isovaleryl-CoA
Step 2 of 3: methylcrotonoyl-CoA carboxylase (EC 6.4.1.4). Genes: NEOLEDRAFT_1117180 (A0A165RKJ7)
  3-methylbut-2-enoyl-CoA + hydrogencarbonate + ATP = 3-methyl-(2E)-glutaconyl-CoA + ADP + phosphate + H(+) [RHEA:13589]
